MapMan bin: RNA biosynthesis > RNA polymerase II-dependent transcription > transcription elongation > ELONGATOR transcription elongation complex > component ELP6
Species: Zea mays
Database: MapMan bin assignment (PLAZA 5.0)
Identifier: 15.3.5.2.6
Parent bin: RNA biosynthesis > RNA polymerase II-dependent transcription > transcription elongation > ELONGATOR transcription elongation complex

Genes assigned to this bin (1):
- LOC100280349 (uncharacterized LOC100280349)
